# Ogfr
Organism: Rattus norvegicus (translated from human by orthology)
Evidence: text mining, prediction, high-throughput screens or automatic expansion of pathway diagrams; not curated as such by hand
Identifier: A0A0G2K5D6

Text-mined or predicted regulation:
Transcription factors without a cited paper, each regulates transcription of Ogfr: A0A8I5ZMQ8, Egr1, Esr1, Ets1, Hnf4a, Tfap2c [PAZAR, DoRothEA confidence D]; A6KIC0, Tgif2 [ARACNe-GTEx, ReMap, DoRothEA confidence C]; Mbd3 [ReMap, DoRothEA confidence D]; Zfp263 [ARACNe-GTEx, PAZAR, DoRothEA confidence D]